Guanine degradation in Leishmania braziliensis

Class: Purine metabolism. Proteins placed by automatic annotation (unreviewed entries).

Sub-pathway: xanthine from guanine
Step 1 of 1: guanine deaminase (EC 3.5.4.3). Genes: LBRM_29_0910 (A4HH95)
  guanine + H2O + H(+) = xanthine + NH4(+) [RHEA:14665]
